Organism: Anthoscopus minutus. Proteins placed by automatic annotation (unreviewed entries).

Other members. Genes: Pias2_0 (ANTMIN_R06707, A0A7L2DWH8), Pias4 (ANTMIN_R13370, A0A7L2E8T0), Uba2_0 (ANTMIN_R04565, A0A7L2ELU3)

Pathway: protein sumoylation (protein modification) in Anthoscopus minutus.
